# Fructose and mannose metabolism - Paenibacillus albicereus
KEGG pathway palr00051
Organism: Paenibacillus albicereus (Prokaryotes > Bacteria > Bacilli > Paenibacillus)
Derived from the reference map by orthology, which does not show that the pathway is active here.
Class: Metabolism > Carbohydrate metabolism

## GDP-L-Fuc biosynthesis, GDP-Man => GDP-L-Fuc (module M01016, complete in this genome)
Step 1: GDP-mannose => GDP-4-dehydro-6-deoxy-D-mannose. GDP-mannose <=> GDP-4-dehydro-6-deoxy-D-mannose + H2O (R00888, EC 4.2.1.47). Catalysed by GDPmannose 4,6-dehydratase: gmd (HGI30_18345).
Step 2: GDP-4-dehydro-6-deoxy-D-mannose => GDP-L-fucose. GDP-L-fucose + NADP+ <=> GDP-4-dehydro-6-deoxy-D-mannose + NADPH + H+ (R05692, EC 1.1.1.271). Catalysed by GDP-L-fucose synthase: HGI30_18350.

## GDP-Man biosynthesis, Fru-6P => GDP-Man (module M01000, partly present)
Step 1: D-Fructose 6-phosphate <=> D-Mannose 6-phosphate. D-Mannose 6-phosphate <=> D-Fructose 6-phosphate (R00772, EC 5.3.1.8). Catalysed by mannose-6-phosphate isomerase: HGI30_06845; mannose-1-phosphate guanylyltransferase / mannose-6-phosphate isomerase: HGI30_01600, HGI30_18315, HGI30_22300.
Step 2: D-Mannose 6-phosphate <=> D-Mannose 1-phosphate. Reaction R01818. No gene is listed for this step.
Step 3: D-Mannose 1-phosphate => GDP-mannose. GTP + D-Mannose 1-phosphate <=> Diphosphate + GDP-mannose (R00885, EC 2.7.7.13). Catalysed by mannose-1-phosphate guanylyltransferase / mannose-6-phosphate isomerase: HGI30_01600, HGI30_18315, HGI30_22300.

## Further reactions
* D-Fructose => D-Fructose 6-phosphate. ATP + D-Fructose <=> ADP + D-Fructose 6-phosphate (R00760, EC 2.7.1.4). Catalysed by fructokinase: HGI30_04765.
* D-Fructose 6-phosphate => D-Fructose 1,6-bisphosphate. ATP + D-Fructose 6-phosphate <=> ADP + D-Fructose 1,6-bisphosphate (R00756, EC 2.7.1.11). Catalysed by 6-phosphofructokinase 1: pfkA (HGI30_08475).
* D-Fructose 1,6-bisphosphate => D-Fructose 6-phosphate. D-Fructose 1,6-bisphosphate + H2O <=> D-Fructose 6-phosphate + Orthophosphate (R00762, EC 3.1.3.11). Catalysed by fructose-1,6-bisphosphatase II: glpX (HGI30_20730).
* D-Fructose 1,6-bisphosphate <=> D-Glyceraldehyde 3-phosphate. D-Fructose 1,6-bisphosphate <=> Glycerone phosphate + D-Glyceraldehyde 3-phosphate (R01068, EC 4.1.2.13). Catalysed by fructose-bisphosphate aldolase, class I: HGI30_11285; fructose-bisphosphate aldolase, class II: HGI30_22780.
* D-Glyceraldehyde 3-phosphate <=> Glycerone phosphate (R01015, EC 5.3.1.1). Catalysed by triosephosphate isomerase (TIM): HGI30_01480.
* D-Fructose 1-phosphate <=> Glycerone phosphate + D-Glyceraldehyde (R02568, EC 4.1.2.13). Catalysed by fructose-bisphosphate aldolase, class I: HGI30_11285; fructose-bisphosphate aldolase, class II: HGI30_22780.
* 1,4-beta-D-Mannan => D-Mannose. 1,4-beta-D-Mannan + (n-1) H2O <=> n D-Mannose (R01332, EC 3.2.1.78). Catalysed by mannan endo-1,4-beta-mannosidase: HGI30_05340; mannan endo-1,4-beta-mannosidase: HGI30_04235.
* alpha-D-Glucose <=> D-Fructose (R00878, EC 5.3.1.5). Catalysed by xylose isomerase: xylA (HGI30_05165).
* D-Sorbitol => alpha-D-Glucose. D-Sorbitol + Oxygen <=> alpha-D-Glucose + Hydrogen peroxide (R11620, EC 1.1.3.41). Catalysed by alditol oxidase: HGI30_02665.
* L-Fucono-1,5-lactone => L-Fuconate. L-Fucono-1,5-lactone + H2O <=> L-Fuconate (R10689, EC 3.1.1.120). Catalysed by L-fucono-1,5-lactonase: HGI30_14675.
* D-Mannitol 1-phosphate <=> D-Fructose 6-phosphate. D-Mannitol 1-phosphate + NAD+ <=> D-Fructose 6-phosphate + NADH + H+ (R00758, EC 1.1.1.17). Catalysed by mannitol-1-phosphate 5-dehydrogenase: HGI30_01970, HGI30_07770.
* Mannitol => D-Mannitol 1-phosphate. Protein N(pi)-phospho-L-histidine + Mannitol <=> Protein histidine + D-Mannitol 1-phosphate (R02704, EC 2.7.1.197). Catalysed by mannitol PTS system EIIA component: HGI30_07765; mannitol PTS system EIICBA or EIICB component: HGI30_07755.

## Modules complete in this genome
* GDP-L-Fuc biosynthesis, GDP-Man => GDP-L-Fuc (M01016)
